Reactions with no subsystem in Cutaneotrichosporon curvatum (part 3 of 4)
Subsystem of 2019_23_04_Crypto_model (nhungpham1707/Cutaneo_GEM), a genome-scale metabolic model of Cutaneotrichosporon curvatum. It holds 812 reactions and 434 genes.

- 3-oxooctadecanoyl-CoA + CoA -> acetyl-CoA + palmitoyl-CoA in the [peroxisome]. acetyl-CoA acyltransferase (hexadecanoyl-CoA), encoded by g944.t1.
- oxygen + palmitoyl-CoA -> hexadec-2-enoyl-CoA + hydrogen peroxide in the [peroxisome]. acyl-CoA oxidase (hexadecanoyl-CoA), encoded by g4801.t1 or g4801.t1 or g4801.t1 or g4801.t1 or g4801.t1 or g4801.t1.
- ATP + CoA + palmitate <-> AMP + pyrophosphate + palmitoyl-CoA in the [peroxisome]. fatty-acid--CoA ligase (hexadecanoate), encoded by g6897.t1.
- 3-oxopalmitoyl-CoA + CoA -> acetyl-CoA + myristoyl-CoA in the [peroxisome]. acetyl-CoA acyltransferase (tetradecanoyl-CoA), encoded by g944.t1.
- myristoyl-CoA + oxygen -> hydrogen peroxide + trans-tetradec-2-enoyl-CoA in the [peroxisome]. acyl-CoA oxidase (tetradecanoyl-CoA), encoded by g4801.t1 or g4801.t1 or g4801.t1 or g4801.t1 or g4801.t1 or g4801.t1.
- ATP + CoA + myristate <-> AMP + pyrophosphate + myristoyl-CoA in the [peroxisome]. fatty-acid--CoA ligase (tetradecanoate), encoded by g6897.t1.
- 3-oxotetradecanoyl-CoA + CoA -> acetyl-CoA + lauroyl-CoA in the [peroxisome]. acetyl-CoA C-acetyltransferase (dodecanoyl), encoded by g944.t1.
- lauroyl-CoA + oxygen -> hydrogen peroxide + trans-dodec-2-enoyl-CoA in the [peroxisome]. acyl-CoA oxidase (dodecanoyl-CoA), encoded by g4801.t1 or g4801.t1 or g4801.t1 or g4801.t1 or g4801.t1 or g4801.t1.
- ATP + CoA + laurate <-> AMP + pyrophosphate + lauroyl-CoA in the [peroxisome]. fatty-acid--CoA ligase (dodecanoate), encoded by g6897.t1.
- 3-oxodecanoyl-CoA + CoA -> acetyl-CoA + octanoyl-CoA in the [peroxisome]. acetyl-CoA C-acetyltransferase (octanoyl-CoA), encoded by g944.t1.
- 3 CoA + 3 NAD + octanoyl-CoA + 3 oxygen + 3 H2O -> 4 acetyl-CoA + 3 hydrogen peroxide + 3 NADH + 3 H+ in the [peroxisome]. fatty acid oxidation (octanoyl-CoA), encoded by g3992.t1 and g944.t1 and (g4801.t1 or g4801.t1 or g4801.t1 or g4801.t1 or g4801.t1 or g4801.t1).
- ATP + CoA + octanoate <-> AMP + pyrophosphate + octanoyl-CoA in the [peroxisome]. fatty-acid--CoA ligase (octanoate), encoded by g6897.t1.
- 3-oxolauroyl-CoA + CoA -> acetyl-CoA + decanoyl-CoA in the [peroxisome]. acetyl-CoA C-acyltransferase (decanoyl-CoA), encoded by g944.t1.
- decanoyl-CoA + oxygen -> hydrogen peroxide + trans-dec-2-enoyl-CoA in the [peroxisome]. acyl-CoA oxidase (decanoyl-CoA), encoded by g4801.t1 or g4801.t1 or g4801.t1 or g4801.t1 or g4801.t1 or g4801.t1.
- ATP + CoA + decanoate <-> AMP + decanoyl-CoA + pyrophosphate in the [peroxisome]. fatty-acid--CoA ligase (decanoate), encoded by g6897.t1.
- acetate + ATP + CoA <-> acetyl-CoA + AMP + pyrophosphate in the [nucleus]. acetyl-CoA synthetase nuclear, encoded by g1308.t1.
- 2-oxoglutarate + acetyl-CoA + H2O -> CoA + homocitrate(3-) + H+ in the [nucleus]. homocitrate synthase, encoded by g6810.t1.
- hexacosanoyl-CoA + oxygen -> hydrogen peroxide + trans-hexacos-2-enoyl-CoA in the [peroxisome]. acyl-CoA oxidase (hexacanoyl-CoA), encoded by g4801.t1 or g4801.t1 or g4801.t1 or g4801.t1 or g4801.t1 or g4801.t1.
- trans-hexacos-2-enoyl-CoA + H2O <-> (S)-3-hydroxyhexacosanoyl-CoA in the [peroxisome]. 3-hydroxyacyl-CoA dehydratase (3-hydroxyhexacosyl-CoA), encoded by g3992.t1.
- (S)-3-hydroxyhexacosanoyl-CoA + NAD <-> 3-oxohexacosanoyl-CoA + NADH + H+ in the [peroxisome]. 3-hydroxyacyl-CoA dehydrogenase (3-oxohexacosyl-CoA), encoded by g3992.t1.
- 3-oxohexacosanoyl-CoA + CoA -> acetyl-CoA + tetracosanoyl-CoA in the [peroxisome]. acetyl-CoA acyltransferase (tetracosanoyl-CoA), encoded by g944.t1.
- 3 CoA + 3 NAD + 3 oxygen + tetracosanoyl-CoA + 3 H2O -> 3 acetyl-CoA + 3 hydrogen peroxide + 3 NADH + stearoyl-CoA + 3 H+ in the [peroxisome]. fatty acid oxidation (tetradecansoyl-CoA), encoded by g3992.t1 and g944.t1 and (g4801.t1 or g4801.t1 or g4801.t1 or g4801.t1 or g4801.t1 or g4801.t1).
- oxygen + stearoyl-CoA -> hydrogen peroxide + trans-octadec-2-enoyl-CoA in the [peroxisome]. acyl-CoA oxidase (octadecanoyl-CoA), encoded by g4801.t1 or g4801.t1 or g4801.t1 or g4801.t1 or g4801.t1 or g4801.t1.
- YHR005C, myristoylated at G2, palmitoylated at C3 <-> YHR005C, myristoylated at G2 in the [cytoplasm]. acyl-protein thioesterase, encoded by g2771.t1.
- AMP + H+ + H2O -> ammonium + IMP in the [cytoplasm]. adenosine monophosphate deaminase, encoded by g89.t1.
- AMP + ATP <-> 2 ADP in the [cytoplasm]. adenylate kinase, encoded by g2869.t1.
- AMP + ATP <-> 2 ADP in the [mitochondrion]. adenylate kinase, encoded by g6797.t1.
- AMP + GTP <-> ADP + GDP in the [mitochondrion]. adenylate kinase (GTP), encoded by g6797.t1.
- 2',3'-cyclic AMP + H+ + H2O -> adenosine 2'-phosphate in the [cytoplasm]. ADP-ribose 2,3-cyclic phosphodiesterase, encoded by g4344.t1.
- D-glyceraldehyde + NADPH + H+ -> glycerol + NADP(+) + H2O in the [cytoplasm]. alcohol dehydrogenase (glycerol, NADP), encoded by g1701.t1 or g5680.t1 or g7147.t1 or g7147.t1 or g3545.t1 or g5196.t1 or g7147.t1 or g3624.t1 or g5850.t1 or g2159.t1 or g7151.t1 or g4545.t1 or g5196.t1.
- ATP + glycerol -> ADP + glycerol 3-phosphate + H+ in the [cytoplasm]. glycerol kinase, encoded by g5910.t1.
- acetaldehyde + NADH + H+ -> ethanol + NAD + H2O in the [mitochondrion]. alcohol dehydrogenase, reverse rxn (acetaldehyde -> ethanol), encoded by g6921.t1 or g5310.t1 or g1143.t1 or g5513.t1 or g4873.t1 or g7069.t1 or g7384.t1 or g6921.t1 or g6921.t1.
- 2-methylbutanal + NADH + H+ -> 2-methylbutanol + NAD in the [mitochondrion]. aldehyde dehydrogenase (2-methylbutanol, NAD), encoded by g6921.t1 or g5310.t1 or g1143.t1 or g5513.t1 or g4873.t1 or g7069.t1 or g7384.t1 or g6921.t1 or g6921.t1.
- NADH + phenylacetaldehyde + H+ -> 2-phenylethanol + NAD + H2O in the [mitochondrion]. aldehyde dehydrogenase (2-phenylethanol, NAD), encoded by g6921.t1 or g5310.t1 or g1143.t1 or g5513.t1 or g4873.t1 or g7069.t1 or g7384.t1 or g6921.t1 or g6921.t1.
- acetaldehyde + NAD + H2O -> acetate + NADH + H+ in the [mitochondrion]. aldehyde dehydrogenase (acetylaldehyde, NAD), encoded by g5618.t1 or g5455.t1.
- indol-3-ylacetaldehyde + NAD + H2O -> indole-3-acetate + NADH + H+ in the [mitochondrion]. aldehyde dehydrogenase (indole-3-acetaldehyde, NAD), encoded by g5618.t1 or g5455.t1.
- 3-methylbutanal + NADH + H+ -> isoamylol + NAD + H2O in the [mitochondrion]. aldehyde dehydrogenase (isoamyl alcohol, NAD), encoded by g6921.t1 or g5310.t1 or g1143.t1 or g5513.t1 or g4873.t1 or g7069.t1 or g7384.t1 or g6921.t1 or g6921.t1.
- isobutyraldehyde + NADH + H+ -> isobutanol + NAD + H2O in the [mitochondrion]. aldehyde dehydrogenase (isobutyl alcohol, NAD), encoded by g6921.t1 or g5310.t1 or g1143.t1 or g5513.t1 or g4873.t1 or g7069.t1 or g7384.t1 or g6921.t1 or g6921.t1.
- indol-3-ylacetaldehyde + NADH + H+ -> NAD + tryptophol in the [mitochondrion]. aldehyde dehydrogenase (tryptophol, NAD), encoded by g6921.t1 or g5310.t1 or g1143.t1 or g5513.t1 or g4873.t1 or g7069.t1 or g7384.t1 or g6921.t1 or g6921.t1.
- allantoin + H2O <-> allantoate + H+ in the [cytoplasm]. allantoinase, reaction, encoded by g2907.t1.
- beta-D-mannosyldiacetylchitobiosyldiphosphodolichol [Golgi] + GDP-alpha-D-mannose [Golgi] -> alpha-D-mannosyl-beta-D-mannosyldiacetylchitobiosyldiphosphodolichol [Golgi] + GDP [Golgi] + H+ [Golgi] in the [Golgi]. alpha 1,2-mannosyltransferase, encoded by g465.t1 or g465.t1.
- dolichyl D-mannosyl phosphate + glycan G00006 <-> glycan G10595 in the [endoplasmic reticulum]. alpha-1,3 mannosyltransferase, encoded by g5901.t1.
- 4-guanidinobutanamide + H2O -> 4-guanidinobutanoic acid + ammonium in the [cytoplasm]. amidase, encoded by g7695.t1.
- 4-aminobutanal + NAD + H2O -> gamma-aminobutyrate + NADH + 2 H+ in the [mitochondrion]. Aminobutyraldehyde dehydrogenase, encoded by g5618.t1 or g5455.t1.
- L-arabinose + NADPH + H+ -> L-arabinitol + NADP(+) in the [cytoplasm]. arabinose reductase, encoded by g2159.t1.
- ATP + L-asparagine + tRNA(Asn), mitchondrial -> AMP + Asn-tRNA(Asn) + pyrophosphate in the [mitochondrion]. asparaginyl-tRNA synthetase, miotchondrial, encoded by g4285.t1.
- ATP + L-aspartate -> 4-phospho-L-aspartate + ADP in the [cytoplasm]. aspartate kinase, encoded by g5685.t1.
- 4-phospho-L-aspartate + NADPH + H+ -> L-aspartate 4-semialdehyde + NADP(+) + phosphate in the [cytoplasm]. aspartate-semialdehyde dehydrogenase, encoded by g269.t1.
- L-aspartate 4-semialdehyde + NADH + H+ -> L-homoserine + NAD in the [cytoplasm]. homoserine dehydrogenase (NADH), encoded by g4064.t1.
- ATP + L-homoserine -> ADP + O-phospho-L-homoserine + H+ in the [cytoplasm]. homoserine kinase, encoded by g2903.t1.
- O-phospho-L-homoserine + H2O -> L-threonine + phosphate in the [cytoplasm]. threonine synthase, encoded by g3356.t1.
- L-threonine -> 2-oxobutanoate + ammonium in the [cytoplasm]. L-threonine deaminase, encoded by g4664.t1.
- L-threonine -> acetaldehyde + L-glycine in the [cytoplasm]. threonine aldolase, encoded by g2936.t1.
- 2 acetaldehyde -> (R)-acetoin in the [cytoplasm]. acetaldehyde condensation, encoded by g2852.t1.
- L-aspartate 4-semialdehyde + NADPH + H+ -> L-homoserine + NADP(+) in the [cytoplasm]. homoserine dehydrogenase (NADP), encoded by g4064.t1.
- ATP + L-aspartate + tRNA(Asp), mitchondrial -> AMP + Asp-tRNA(Asp) + pyrophosphate in the [mitochondrion]. Aspartyl-tRNA synthetase, encoded by g1712.t1.
- ADP + ATP + H+ -> P(1),P(4)-bis(5'-adenosyl) tetraphosphate + phosphate in the [cytoplasm]. ATP adenylyltransferase, encoded by g445.t1.
- P(1),P(4)-bis(5'-adenosyl) tetraphosphate + H2O <-> 2 ADP + 2 H+ in the [cytoplasm]. Ap4A hydrolase, encoded by g5181.t1.
- ADP + GTP + H+ -> P1-(5'-adenosyl),P4-(5'-guanosyl) tetraphosphate + phosphate in the [cytoplasm]. ATP adenylyltransferase, encoded by g445.t1.
- GDP + GTP + H+ -> P(1),P(4)-bis(5'-guanosyl) tetraphosphate + phosphate in the [cytoplasm]. ATP adenylyltransferase, encoded by g445.t1.
- ATP + 2 H2O -> AMP + 2 phosphate + 2 H+ in the [cytoplasm]. ATP diphosphohydrolase, encoded by g2541.t1.
- CO2 + H2O <-> bicarbonate + H+ in the [mitochondrion]. bicarbonate formation, no gene assigned.
- CO2 + H2O <-> bicarbonate + H+ in the [nucleus]. bicarbonate formation, no gene assigned.
- CO2 + H2O <-> bicarbonate + H+ in the [peroxisome]. bicarbonate formation, no gene assigned.
- CO2 + H2O <-> bicarbonate + H+ in the [cytoplasm]. bicarbonate formation, no gene assigned.
- CO2 + H2O <-> bicarbonate + H+ in the [extracellular]. bicarbonate formation, no gene assigned.
- dethiobiotin + polysulphur <-> biotin + 2 H+ in the [cytoplasm]. biotin synthase, encoded by g5451.t1.
- 4beta-methylzymosterol-4alpha-carboxylic acid + NAD -> 3-dehydro-4-methylzymosterol + CO2 + NADH + H+ in the [cytoplasm]. C-3 sterol dehydrogenase (4-methylzymosterol), encoded by g5275.t1.
- 3-dehydro-4-methylzymosterol + NADPH + H+ -> 4alpha-methylzymosterol + NADP(+) in the [cytoplasm]. C-3 sterol keto reductase (4-methylzymosterol), encoded by g1258.t1.
- fecosterol -> episterol in the [cytoplasm]. C-8 sterol isomerase, encoded by g2404.t1 or g2404.t1.
- episterol + NADPH + oxygen + H+ -> ergosta-5,7,24(28)-trien-3beta-ol + NADP(+) + 2 H2O in the [cytoplasm]. C-5 sterol desaturase, encoded by g5961.t1.
- ergosta-5,7,24(28)-trien-3beta-ol + NADH + oxygen + H+ -> ergosta-5,7,22,24(28)-tetraen-3beta-ol + NAD + 2 H2O in the [cytoplasm]. C-22 sterol desaturase (NAD), encoded by (g750.t1 or g5405.t1) and g1513.t1 and g1399.t1.
- ergosta-5,7,24(28)-trien-3beta-ol + NADPH + oxygen + H+ -> ergosta-5,7,22,24(28)-tetraen-3beta-ol + NADP(+) + 2 H2O in the [cytoplasm]. C-22 sterol desaturase (NADP), encoded by g5766.t1 and g1513.t1.
- ergosta-5,7,22,24(28)-tetraen-3beta-ol + NADPH + H+ -> ergosterol + NADP(+) in the [endoplasmic reticulum]. C-s24 sterol reductase, encoded by g5227.t1.
- D-glucose 6-phosphate + NADP(+) + H2O -> 6-O-phosphono-D-glucono-1,5-lactone + NADPH + H+ in the [endoplasmic reticulum]. glucose 6-phosphate dehydrogenase, no gene assigned.
- 3-oxoicosanoyl-CoA + NADPH + H+ <-> 3-hydroxyicosanoyl-CoA + NADP(+) in the [endoplasmic reticulum]. microsomal beta-keto-reductase, encoded by g314.t1.
- 3-oxodocosanoyl-CoA + NADPH + H+ <-> 3-hydroxydocosanoyl-CoA + NADP(+) in the [endoplasmic reticulum]. microsomal beta-keto-reductase, encoded by g314.t1.
- 3-oxotetracosanoyl-CoA + NADPH + H+ <-> 3-hydroxytetracosanoyl-CoA + NADP(+) in the [endoplasmic reticulum]. microsomal beta-keto-reductase, encoded by g314.t1.
- 3-oxohexacosanoyl-CoA + NADPH + H+ <-> (S)-3-hydroxyhexacosanoyl-CoA + NADP(+) in the [endoplasmic reticulum]. microsomal beta-keto-reductase, encoded by g314.t1.
- 3-oxopalmitoyl-CoA + NADPH + H+ <-> (S)-3-hydroxypalmitoyl-CoA + NADP(+) in the [endoplasmic reticulum]. microsomal beta-keto-reductase, encoded by g314.t1.
- 3-oxooctadecanoyl-CoA + NADPH + H+ <-> 3-hydroxyoctadecanoyl-CoA + NADP(+) in the [endoplasmic reticulum]. microsomal beta-keto-reductase, encoded by g314.t1.
- 3-oxotetradecanoyl-CoA + NADPH + H+ <-> (S)-3-hydroxytetradecanoyl-CoA + NADP(+) in the [endoplasmic reticulum]. microsomal beta-keto-reductase, encoded by g314.t1.
- 3-ketosphinganine + NADPH + 2 H+ <-> NADP(+) + sphinganine in the [endoplasmic reticulum]. 3-dehydrosphinganine reductase, encoded by g4.t1.
- ceramide-1 (C24) + NADPH + oxygen + H+ <-> ceramide-2 (C24) + NADP(+) + H2O in the [endoplasmic reticulum]. ceramide-1 hydroxylase (24C), encoded by g1919.t1.
- ceramide-1 (C26) + NADPH + oxygen + H+ <-> ceramide-2 (C26) + NADP(+) + H2O in the [endoplasmic reticulum]. ceramide-1 hydroxylase (26C), encoded by g1919.t1.
- NADPH + oxygen + sphinganine + H+ <-> NADP(+) + phytosphingosine + H2O in the [endoplasmic reticulum]. phytosphingosine synthesis, encoded by g1919.t1.
- ATP + phytosphingosine -> ADP + phytosphingosine 1-phosphate + H+ in the [endoplasmic reticulum]. sphingolipid long chain base kinase (phytosphingosine), encoded by g2547.t1.
- phytosphingosine 1-phosphate -> 2-hydroxyhexadecanal + O-phosphoethanolamine in the [endoplasmic reticulum]. Phytosphingosine phosphate lyase, encoded by g6315.t1.
- phytosphingosine 1-phosphate + H2O -> phosphate + phytosphingosine in the [endoplasmic reticulum]. sphingoid base-phosphate phosphatase (phytosphingosine 1-phosphate), encoded by g5660.t1.
- ATP + sphinganine -> ADP + sphinganine 1-phosphate + H+ in the [endoplasmic reticulum]. sphingolipid long chain base kinase (sphinganine), encoded by g2547.t1.
- sphinganine 1-phosphate -> hexadecanal + O-phosphoethanolamine in the [endoplasmic reticulum]. sphinganine phosphate lyase, encoded by g6315.t1.
- sphinganine 1-phosphate + H2O -> phosphate + sphinganine in the [endoplasmic reticulum]. sphingoid base-phosphate phosphatase (sphinganine 1-phosphatase), encoded by g5660.t1.
- farnesylated protein with AAX motif at C terminal, X={Ser,Cys,Met,Ala} <-> farnesylated protein with hydroxyl C-terminal in the [endoplasmic reticulum]. C-terminal processing of farnesylated proteins I, encoded by g4355.t1.
- farnesylated protein with hydroxyl C-terminal <-> farnesylated protein with methylated C-terminal in the [endoplasmic reticulum]. C-terminal processing of farnesylated proteins II, encoded by g5892.t1.
- geranylgeranylated protein with AAX motif at C terminal, X={Leu,Phe} <-> geranylgeranylated protein with hydroxyl C-terminal in the [endoplasmic reticulum]. C-terminal processing of geranylgeranylated proteins I, encoded by g4355.t1.
- geranylgeranylated protein with hydroxyl C-terminal <-> geranylgeranylated protein with methylated C-terminal in the [endoplasmic reticulum]. C-terminal processing of geranylgeranylated proteins II, encoded by g5892.t1.
- 2 hydrogen peroxide -> oxygen + 2 H2O in the [cytoplasm]. catalase, encoded by g4492.t1 or g4492.t1.
- 2 hydrogen peroxide -> oxygen + 2 H2O in the [peroxisome]. catalase, encoded by g3982.t1.
- CTP + phosphatidate + H+ <-> CDP-diacylglycerol + pyrophosphate in the [endoplasmic reticulum]. CDP-diacylglycerol synthase, encoded by g7368.t1.
- CDP-diacylglycerol + L-serine <-> CMP + phosphatidyl-L-serine + 2 H+ in the [endoplasmic reticulum]. phosphatidylserine synthase, encoded by g4203.t1.
- CTP + phosphatidate + H+ <-> CDP-diacylglycerol + pyrophosphate in the [mitochondrion]. CDP-diacylglycerol synthase, encoded by g7368.t1.
- CDP-diacylglycerol + phosphatidylglycerol -> cardiolipin + CMP in the [mitochondrion]. cardiolipin synthase, encoded by g3331.t1.
- CDP-diacylglycerol + L-serine <-> CMP + phosphatidyl-L-serine + 2 H+ in the [mitochondrion]. phosphatidylserine synthase, encoded by g4203.t1.
- 1,2-dioleoylglycerol + CDP-choline <-> 1,2-dioleoyl-sn-glycero-3-phosphocholine + CMP in the [endoplasmic reticulum]. cholinephosphotransferase, encoded by g7554.t1.
- farnesyl diphosphate + isopentenyl diphosphate <-> pyrophosphate + geranylgeranyl diphosphate in the [lipid particle]. cis-prenyltransferase step 01, encoded by g3395.t1 or g3395.t1.
- geranylgeranyl diphosphate + isopentenyl diphosphate <-> pyrophosphate + pentaprenyl diphosphate + 3 H+ in the [lipid particle]. cis-prenyltransferase step 02, encoded by g3395.t1 or g3395.t1.
- isopentenyl diphosphate + pentaprenyl diphosphate <-> pyrophosphate + hexaprenyl diphosphate in the [lipid particle]. cis-prenyltransferase step 03, encoded by g3395.t1 or g3395.t1.
- hexaprenyl diphosphate + isopentenyl diphosphate + 3 H+ <-> pyrophosphate + heptaprenyl diphosphate in the [lipid particle]. cis-prenyltransferase step 04, encoded by g3395.t1 or g3395.t1.
- heptaprenyl diphosphate + isopentenyl diphosphate <-> pyrophosphate + octaprenyl diphosphate in the [lipid particle]. cis-prenyltransferase step 05, encoded by g3395.t1 or g3395.t1.
- isopentenyl diphosphate + octaprenyl diphosphate <-> pyrophosphate + nonaprenyl diphosphate in the [lipid particle]. cis-prenyltransferase step 06, encoded by g3395.t1 or g3395.t1.
- isopentenyl diphosphate + nonaprenyl diphosphate <-> decaprenyl diphosphate + pyrophosphate in the [lipid particle]. cis-prenyltransferase step 07, encoded by g3395.t1 or g3395.t1.
- decaprenyl diphosphate + isopentenyl diphosphate <-> pyrophosphate + undecaprenyl diphosphate in the [lipid particle]. cis-prenyltransferase step 08, encoded by g3395.t1 or g3395.t1.
- isopentenyl diphosphate + undecaprenyl diphosphate <-> pyrophosphate + dodecaprenyl diphosphate in the [lipid particle]. cis-prenyltransferase step 09, encoded by g3395.t1 or g3395.t1.
- dodecaprenyl diphosphate + isopentenyl diphosphate <-> pyrophosphate + tridecaprenyl diphosphate in the [lipid particle]. cis-prenyltransferase step 10, encoded by g3395.t1 or g3395.t1.
- isopentenyl diphosphate + tridecaprenyl diphosphate <-> pyrophosphate + tetradecaprenyl diphosphate in the [lipid particle]. cis-prenyltransferase step 11, encoded by g3395.t1 or g3395.t1.
- isopentenyl diphosphate + tetradecaprenyl diphosphate <-> pyrophosphate + pentadecaprenyl diphosphate in the [lipid particle]. cis-prenyltransferase step 12, encoded by g3395.t1 or g3395.t1.
- isopentenyl diphosphate + pentadecaprenyl diphosphate <-> pyrophosphate + hexadecaprenyl diphosphate in the [lipid particle]. cis-prenyltransferase step 13, encoded by g3395.t1 or g3395.t1.
- hexadecaprenyl diphosphate + isopentenyl diphosphate <-> pyrophosphate + heptadecaprenyl diphosphate in the [lipid particle]. cis-prenyltransferase step 14, encoded by g3395.t1 or g3395.t1.
- heptadecaprenyl diphosphate + isopentenyl diphosphate <-> pyrophosphate + octadecaprenyl diphosphate in the [lipid particle]. cis-prenyltransferase step 15, encoded by g3395.t1 or g3395.t1.
- isopentenyl diphosphate + octadecaprenyl diphosphate <-> pyrophosphate + nonadecaprenyl diphosphate in the [lipid particle]. cis-prenyltransferase step 16, encoded by g3395.t1 or g3395.t1.
- isopentenyl diphosphate + nonadecaprenyl diphosphate <-> pyrophosphate + icosaprenyl diphosphate in the [lipid particle]. cis-prenyltransferase step 17, encoded by g3395.t1 or g3395.t1.
- icosaprenyl diphosphate + isopentenyl diphosphate <-> pyrophosphate + henicosaprenyl diphosphate in the [lipid particle]. cis-prenyltransferase step 18, encoded by g3395.t1 or g3395.t1.
- henicosaprenyl diphosphate + isopentenyl diphosphate <-> pyrophosphate + docosaprenyl diphosphate in the [lipid particle]. cis-prenyltransferase step 19, encoded by g3395.t1 or g3395.t1.
- citrate(3-) <-> cis-aconitate(3-) + H2O in the [cytoplasm]. citrate to cis-aconitate(3-), encoded by g5600.t1.
- cis-aconitate(3-) + H2O <-> isocitrate(3-) in the [cytoplasm]. cis-aconitate(3-) to isocitrate, encoded by g5600.t1.
- isocitrate(3-) -> glyoxylate + succinate in the [cytoplasm]. isocitrate lyase, encoded by g4683.t1.
- cis-aconitate(3-) <-> trans-aconitate(3-) in the [cytoplasm]. spontaneous cis-aconitate(3-) to trans-aconitate, no gene assigned.
- CMP + H2O -> ribose-5-phosphate + cytosine in the [cytoplasm]. CMP nucleosidase, no gene assigned.
- cytosine + H+ + H2O -> ammonium + uracil in the [cytoplasm]. cytosine deaminase, encoded by g2933.t1.
- ATP + CMP <-> ADP + CDP in the [cytoplasm]. cytidylate kinase (CMP), no gene assigned.
- 2-deoxy-D-ribose + ATP -> 2-deoxy-D-ribose 5-phosphate + ADP + H+ in the [cytoplasm]. deoxyribokinase, encoded by g2632.t1.
- phosphatidate + H2O <-> diglyceride + phosphate + 2 H+ in the [cytoplasm]. diacylglycerol pyrophosphate phosphatase, encoded by g920.t1.
- CDP-ethanolamine + diglyceride <-> CMP + phosphatidylethanolamine + H+ in the [cytoplasm]. choline/ethanolaminephosphotransferase, encoded by g7554.t1.
- diglyceride + phosphatidylcholine -> triglyceride + 1-acylglycerophosphocholine in the [cytoplasm]. phosphatidylcholine diacylglycerol acyltransferase, encoded by g6987.t1.
- (S)-dihydroorotate + oxygen -> hydrogen peroxide + orotate in the [cytoplasm]. dihydoorotic acid dehydrogenase, encoded by g4783.t1.
- dihydrofolic acid + NADPH + H+ -> THF + NADP(+) in the [mitochondrion]. dihydrofolate reductase, encoded by g1579.t1.
- THF + ATP + formate -> 10-formyl-THF + ADP + phosphate in the [mitochondrion]. formate-tetrahydrofolate ligase, encoded by g4612.t1 or g3353.t1.
- THF + L-glycine + NAD -> 5,10-methylenetetrahydrofolate(2-) + ammonium + CO2 + NADH in the [mitochondrion]. glycine cleavage system, encoded by g160.t1 and g5704.t1 and g1182.t1 and g5885.t1.
- THF + L-serine <-> 5,10-methylenetetrahydrofolate(2-) + L-glycine + H2O in the [mitochondrion]. glycine hydroxymethyltransferase, encoded by g3289.t1.
- L-glycine + succinyl-CoA + H+ -> 5-aminolevulinate + CO2 + CoA in the [mitochondrion]. 5-aminolevulinate synthase, encoded by g4118.t1.
- L-glycine + lipoamide + H+ <-> CO2 + S(8)-aminomethyldihydrolipoamide in the [mitochondrion]. glycine-cleavage complex (lipoamide), encoded by g160.t1 and g5704.t1 and g1182.t1 and g5885.t1.
- THF + S(8)-aminomethyldihydrolipoamide -> 5,10-methylenetetrahydrofolate(2-) + ammonium + dihydrolipoamide in the [mitochondrion]. glycine-cleavage system (lipoamide), encoded by g160.t1 and g5704.t1 and g1182.t1 and g5885.t1.
- dihydrolipoamide + NAD <-> lipoamide + NADH + H+ in the [mitochondrion]. glycine-cleavage complex (lipoamide), encoded by (g3291.t1 or g160.t1) and (g3329.t1 or g160.t1) and (g3291.t1 or g5704.t1) and (g3329.t1 or g5704.t1) and g1182.t1 and (g3291.t1 or g5885.t1) and (g3329.t1 or g5885.t1).
- L-glycine + lipoylprotein + H+ <-> CO2 + S(8)-aminomethyldihydrolipoylprotein in the [mitochondrion]. glycine-cleavage complex (lipoylprotein), encoded by g160.t1 and g5704.t1 and g1182.t1 and g5885.t1.
- THF + S(8)-aminomethyldihydrolipoylprotein + H+ -> 5,10-methylenetetrahydrofolate(2-) + ammonium + dihydrolipoylprotein in the [mitochondrion]. glycine-cleavage complex (lipoylprotein), encoded by g160.t1 and g5704.t1 and g1182.t1 and g5885.t1.
- dihydrolipoylprotein + NAD <-> lipoylprotein + NADH + H+ in the [mitochondrion]. glycine-cleavage complex (lipoylprotein), encoded by g160.t1 and g5704.t1 and g1182.t1 and g5885.t1.
- 1,3-bisphospho-D-glycerate <-> 2,3-bisphospho-D-glyceric acid + H+ in the [cytoplasm]. diphosphoglyceromutase, encoded by g2773.t1.
- 5,6-bis(diphospho)-1D-myo-inositol tetrakisphosphate + 3 H2O -> myo-inositol 1,3,4,5,6-pentakisphosphate + 3 phosphate + 6 H+ in the [cytoplasm]. diphosphoinositol-1,3,4,6-tetrakisphosphate diphosphohydrolase, encoded by g3327.t1.
- ethyl acetate + H2O -> acetate + ethanol + H+ in the [cytoplasm]. ethyl acetate-hydrolyzing esterase, encoded by g1344.t1.
- (1->3)-beta-D-glucan + H2O -> D-glucose in the [extracellular]. exo-1,3-beta-glucan glucohydrase, encoded by g3158.t1 or g6360.t1 or g6988.t1 or g7645.t1 or g921.t1.
- 8 CoA + 8 NAD + NADPH + oleoyl-CoA + 8 oxygen + 8 H2O -> 9 acetyl-CoA + 8 hydrogen peroxide + 8 NADH + NADP(+) + 7 H+ in the [peroxisome]. fatty acid oxidation, encoded by (g4801.t1 or g4801.t1 or g4801.t1 or g4801.t1 or g4801.t1 or g4801.t1) and g944.t1 and g3992.t1 and g7029.t1 and g5929.t1.
- 8 CoA + 8 NAD + oleoyl-CoA + 7 oxygen + 8 H2O -> 9 acetyl-CoA + 7 hydrogen peroxide + 8 NADH + 8 H+ in the [peroxisome]. fatty acid oxidation, encoded by (g4801.t1 or g4801.t1 or g4801.t1 or g4801.t1 or g4801.t1 or g4801.t1) and g944.t1 and g3992.t1 and g7029.t1.
- 8 CoA + 8 NAD + 2 NADPH + octadec-9-ynoyl-CoA + 8 oxygen + 8 H2O -> 9 acetyl-CoA + 8 hydrogen peroxide + 8 NADH + 2 NADP(+) + 6 H+ in the [peroxisome]. fatty acid oxidation, encoded by (g4801.t1 or g4801.t1 or g4801.t1 or g4801.t1 or g4801.t1 or g4801.t1) and g944.t1 and g3992.t1 and g7029.t1 and g5929.t1.
- 8 CoA + 8 NAD + NADPH + octadec-9-ynoyl-CoA + 7 oxygen + 8 H2O -> 9 acetyl-CoA + 7 hydrogen peroxide + 8 NADH + NADP(+) + 7 H+ in the [peroxisome]. fatty acid oxidation, encoded by (g4801.t1 or g4801.t1 or g4801.t1 or g4801.t1 or g4801.t1 or g4801.t1) and g944.t1 and g3992.t1 and g7029.t1 and g5929.t1.
- 8 CoA + 8 NAD + octadec-9-ynoyl-CoA + 6 oxygen + 8 H2O -> 9 acetyl-CoA + 6 hydrogen peroxide + 8 NADH + 8 H+ in the [peroxisome]. fatty acid oxidation, encoded by (g4801.t1 or g4801.t1 or g4801.t1 or g4801.t1 or g4801.t1 or g4801.t1) and g944.t1 and g3992.t1 and g7029.t1.
- ATP + CoA + myristoleate <-> AMP + pyrophosphate + tetradecenoyl-CoA in the [peroxisome]. fatty-acid--CoA ligase (tetradecenoate), encoded by g6897.t1.
- 6 CoA + 6 NAD + 5 oxygen + tetradecenoyl-CoA + 6 H2O -> 7 acetyl-CoA + 5 hydrogen peroxide + 6 NADH + 6 H+ in the [peroxisome]. fatty acid oxidation, encoded by (g4801.t1 or g4801.t1 or g4801.t1 or g4801.t1 or g4801.t1 or g4801.t1) and g944.t1 and g3992.t1 and g7029.t1.
- 6 CoA + 6 NAD + NADPH + 6 oxygen + tetradecenoyl-CoA + 6 H2O -> 7 acetyl-CoA + 6 hydrogen peroxide + 6 NADH + NADP(+) + 5 H+ in the [peroxisome]. fatty acid oxidation, encoded by (g4801.t1 or g4801.t1 or g4801.t1 or g4801.t1 or g4801.t1 or g4801.t1) and g944.t1 and g3992.t1 and g7029.t1 and g5929.t1.
- lauroyl-[acyl-carrier protein] + H2O <-> laurate + H+ + acyl-carrier protein in the [cytoplasm]. fatty-acyl-ACP hydrolase, encoded by g5734.t1 and g5733.t1.
- myristoyl-[acyl-carrier protein] + H2O <-> myristate + H+ + acyl-carrier protein in the [cytoplasm]. fatty-acyl-ACP hydrolase, encoded by g5734.t1 and g5733.t1.
- (Z)-tetradec-7-enoyl-[acyl-carrier protein] + H2O <-> myristoleate + H+ + acyl-carrier protein in the [cytoplasm]. fatty-acyl-ACP hydrolase, encoded by g5734.t1 and g5733.t1.
- palmitoyl-[acyl-carrier protein] + H2O <-> palmitate + H+ + acyl-carrier protein in the [cytoplasm]. fatty-acyl-ACP hydrolase, encoded by g5734.t1 and g5733.t1.
- cis-palmitoleoyl-[acyl-carrier protein] + H2O <-> palmitoleate + H+ + acyl-carrier protein in the [cytoplasm]. fatty-acyl-ACP hydrolase, encoded by g5734.t1 and g5733.t1.
- stearoyl-[acyl-carrier protein] + H2O <-> stearate + H+ + acyl-carrier protein in the [cytoplasm]. fatty-acyl-ACP hydrolase, encoded by g5734.t1 and g5733.t1.
- cis-vaccenoyl-[acyl-carrier protein] + H2O <-> oleate + H+ + acyl-carrier protein in the [cytoplasm]. fatty-acyl-ACP hydrolase, encoded by g5734.t1 and g5733.t1.
- octadec-9-ynoyl-[acyl-carrier protein] + H2O <-> linoleic acid + H+ + acyl-carrier protein in the [cytoplasm]. fatty-acyl-ACP hydrolase, encoded by g5734.t1 and g5733.t1.
- ATP + CoA + linoleic acid <-> AMP + pyrophosphate + octadec-9-ynoyl-CoA in the [cytoplasm]. fatty-acid--CoA ligase (octadecynoate), encoded by g6897.t1.
- ATP + CoA + oleate <-> AMP + pyrophosphate + oleoyl-CoA in the [cytoplasm]. fatty-acid--CoA ligase (octadecenoate), encoded by g6897.t1.
- ATP + CoA + stearate <-> AMP + pyrophosphate + stearoyl-CoA in the [cytoplasm]. fatty-acid--CoA ligase (octadecanoate), encoded by g6897.t1.
- ATP + CoA + palmitoleate <-> AMP + pyrophosphate + hexadec-2-enoyl-CoA in the [cytoplasm]. fatty-acid--CoA ligase (hexadecenoate), encoded by g6897.t1.
- ATP + CoA + palmitate <-> AMP + pyrophosphate + palmitoyl-CoA in the [cytoplasm]. fatty-acid--CoA ligase (hexadecanoate), encoded by g6897.t1.
- hexadecane <-> palmitate in the [cytoplasm]. hexadecane dehydrogenase, encoded by g5860.t1 and (g6352.t1 or g7069.t1 or g6454.t1 or g5513.t1) and g3538.t1.
- ATP + CoA + myristoleate <-> AMP + pyrophosphate + tetradecenoyl-CoA in the [cytoplasm]. fatty-acid--CoA ligase (tetradecenoate), encoded by g6897.t1.
- ATP + CoA + myristate <-> AMP + pyrophosphate + myristoyl-CoA in the [cytoplasm]. fatty-acid--CoA ligase (tetradecanoate), encoded by g6897.t1.
- glycylpeptide + myristoyl-CoA -> CoA + N-tetradecanoylglycylpeptide + H+ in the [cytoplasm]. glycylpeptide N-tetradecanoyltransferase, encoded by g7536.t1.
- ATP + D-fructose 1-phosphate <-> ADP + D-fructose 1,6-bisphosphate + H+ in the [cytoplasm]. fructose-1-phosphate kinase, no gene assigned.
- glycogen + H2O -> D-glucose in the [vacuole]. glucan 1,4-alpha-glucosidase, vacuole, encoded by g4591.t1.
- glutathione disulfide + NADPH + H+ -> 2 glutathione + NADP(+) in the [mitochondrion]. glutathione oxidoreductase, encoded by g7651.t1 and g4547.t1.
- dihydroxyacetone phosphate + NADH + H+ -> NAD + glycerol 3-phosphate in the [mitochondrion]. glycerol-3-phosphate dehydrogenase (NAD), encoded by g5495.t1.
- phosphatidylglycerol + H2O <-> diglyceride + glycerol 3-phosphate in the [mitochondrion]. phosphatidyl glycerol phospholipase C, encoded by g5287.t1.
- acyl-CoA + dihydroxyacetone phosphate <-> acylglycerone phosphates + CoA in the [lipid particle]. glycerol-3-phosphate/dihydroxyacetone phosphate acyltransferase, encoded by g1820.t1.
- 6-(N-acetyl-alpha-D-glucosaminyl)-1-phosphatidyl-1D-myo-inositol + H2O <-> 6-(alpha-D-glucosaminyl)-1-phosphatidyl-1D-myo-inositol + acetate + H+ in the [endoplasmic reticulum]. GPI-anchor assembly, step 2, encoded by g4611.t1.
- 6-(alpha-D-glucosaminyl)-1-phosphatidyl-1D-myo-inositol + palmitoyl-CoA <-> 6-(alpha-D-glucosaminyl)-O-acyl-1-phosphatidyl-1D-myo-inositol + CoA in the [endoplasmic reticulum]. acylation of GPI inositol at 2 position, GPI-anchor assembly, step 3, encoded by g2193.t1.
- 6-(alpha-D-glucosaminyl)-O-acyl-1-phosphatidyl-1D-myo-inositol + dolichyl D-mannosyl phosphate <-> 6-O-[alpha-D-mannosyl-(1->4)-alpha-D-glucosaminyl]-O-acyl-1-phosphatidyl-1D-myo-inositol + dolichyl phosphate in the [endoplasmic reticulum]. GPI-anchor assembly, step 5, encoded by g426.t1 and g1569.t1.
- dolichyl D-mannosyl phosphate <-> dolichyl phosphate + mannan + H+ in the [endoplasmic reticulum]. dolichyl-phosphate-mannose--protein mannosyltransferase, encoded by g1519.t1 or (g4948.t1 and g1578.t1).
- 6-O-{alpha-D-mannosyl-(1->2)-alpha-D-mannosyl-(1->6)-2-O-[(2-aminoethyl)phosphoryl]-alpha-D-mannosyl-(1->4)-alpha-D-glucosaminyl}-O-acyl-1-phosphatidyl-1D-myo-inositol + phosphatidylethanolamine <-> 6-[6-(2-aminoethylphosphoryl)-alpha-mannosyl-(1->6)-2-(2-aminoethylphosphoryl)-alpha-mannosyl-(1->6)-alpha-2-(2-aminoethylphosphoryl)mannosyl-(1->4)-alpha-glucosaminyl]-O-acyl-1-phosphatidyl-1D-myo-inositol + diglyceride in the [endoplasmic reticulum]. GPI-anchor assembly, step 9, encoded by g1533.t1 or g5176.t1.
- GTP + H2O -> 7,8-dihydroneopterin 3'-triphosphate + formate + H+ in the [cytoplasm]. GTP cyclohydrolase I, encoded by g4570.t1.
- 7,8-dihydroneopterin 3'-triphosphate + H2O -> 7,8-dihydroneopterin 3'-phosphate + pyrophosphate + H+ in the [cytoplasm]. dihydroneopterin triphosphate pyrophosphatase, no gene assigned.
- 7,8-dihydroneopterin 3'-phosphate + H2O -> 7,8-dihydroneopterin + phosphate in the [cytoplasm]. dihydroneopterin monophosphate dephosphorylase, encoded by g1694.t1.